D-ribose degradation in Oenococcus kitaharae DSM 17330

Class: Carbohydrate metabolism. Proteins placed by automatic annotation (unreviewed entries).

Sub-pathway: D-ribose 5-phosphate from beta-D-ribopyranose
Step 1 of 2: D-ribose pyranase (EC 5.4.99.62). Genes: rbsD (OKIT_0350, G9WJ23)
  beta-D-ribopyranose = beta-D-ribofuranose [RHEA:25432]
Step 2 of 2: ribokinase (EC 2.7.1.15). Genes: rbsK (OKIT_0351, G9WJ24)
  D-ribose + ATP = D-ribose 5-phosphate + ADP + H(+) [RHEA:13697]
